Organism: Avicennia marina
Source: MapMan bin assignment (PLAZA 5.0)

Component (1):
MSTRG.1598

MapMan bin: Cell cycle organisation > mitosis and meiosis > meiotic recombination > meiotic crossover > class I interference-sensitive crossover pathway > SHOC1-PTD heterodimer
Identifier: 13.3.5.5.1.4
Parent bin: Cell cycle organisation > mitosis and meiosis > meiotic recombination > meiotic crossover > class I interference-sensitive crossover pathway
Child terms with annotated genes: Cell cycle organisation > mitosis and meiosis > meiotic recombination > meiotic crossover > class I interference-sensitive crossover pathway > SHOC1-PTD heterodimer > component PTD (1)
